Organism: Aquilegia coerulea
Source: PlantRegMap
Method: promoter scan with the factor's binding motif, no further support

Genes with the motif in their promoter (1314):
Aqcoe0015s0001, Aqcoe0015s0002, Aqcoe0017s0005, Aqcoe0017s0012, Aqcoe0024s0004, Aqcoe0038s0001, Aqcoe0099s0002, Aqcoe0112s0002, Aqcoe0153s0003, Aqcoe0278s0002, Aqcoe0345s0001, Aqcoe0416s0003, Aqcoe0416s0004, Aqcoe0429s0001, Aqcoe0757s0002, Aqcoe0757s0003, Aqcoe0840s0001, Aqcoe1046s0001, Aqcoe1062s0001, Aqcoe1070s0001, Aqcoe1986s0001, Aqcoe1G000600, Aqcoe1G001300, Aqcoe1G001400, Aqcoe1G002700,
Aqcoe1G002800, Aqcoe1G003700, Aqcoe1G003800, Aqcoe1G005100, Aqcoe1G006300, Aqcoe1G007200, Aqcoe1G007800, Aqcoe1G010000, Aqcoe1G011600, Aqcoe1G011700, Aqcoe1G013400, Aqcoe1G015100, Aqcoe1G015200, Aqcoe1G015400, Aqcoe1G016000, Aqcoe1G023500, Aqcoe1G025100, Aqcoe1G025200, Aqcoe1G025300, Aqcoe1G026000, Aqcoe1G027200, Aqcoe1G027600, Aqcoe1G028500, Aqcoe1G034500, Aqcoe1G039200,
Aqcoe1G040500, Aqcoe1G041100, Aqcoe1G046400, Aqcoe1G047900, Aqcoe1G048000, Aqcoe1G048700, Aqcoe1G048800, Aqcoe1G053200, Aqcoe1G053300, Aqcoe1G053700, Aqcoe1G053800, Aqcoe1G054400, Aqcoe1G058200, Aqcoe1G059000, Aqcoe1G063800, Aqcoe1G064900, Aqcoe1G065200, Aqcoe1G070400, Aqcoe1G071000, Aqcoe1G075700, Aqcoe1G080600, Aqcoe1G087600, Aqcoe1G093100, Aqcoe1G094700, Aqcoe1G095500,
Aqcoe1G099100, Aqcoe1G104200, Aqcoe1G107000, Aqcoe1G109900, Aqcoe1G113000, Aqcoe1G113900, Aqcoe1G121700, Aqcoe1G121900, Aqcoe1G123600, Aqcoe1G124200, Aqcoe1G124300, Aqcoe1G126900, Aqcoe1G128300, Aqcoe1G132000, Aqcoe1G134300, Aqcoe1G137800, Aqcoe1G140100, Aqcoe1G140600, Aqcoe1G146200, Aqcoe1G153200, Aqcoe1G153500, Aqcoe1G155200, Aqcoe1G155300, Aqcoe1G155400, Aqcoe1G155700,
Aqcoe1G157000, Aqcoe1G159500, Aqcoe1G160000, Aqcoe1G161500, Aqcoe1G163500, Aqcoe1G165000, Aqcoe1G166700, Aqcoe1G167900, Aqcoe1G168000, Aqcoe1G170400, Aqcoe1G171400, Aqcoe1G172500, Aqcoe1G173300, Aqcoe1G174000, Aqcoe1G175400, Aqcoe1G177400, Aqcoe1G177600, Aqcoe1G183200, Aqcoe1G184500, Aqcoe1G185300, Aqcoe1G187800, Aqcoe1G188800, Aqcoe1G190600, Aqcoe1G196200, Aqcoe1G196800,
Aqcoe1G199800, Aqcoe1G199900, Aqcoe1G201300, Aqcoe1G206600, Aqcoe1G209400, Aqcoe1G211600, Aqcoe1G214800, Aqcoe1G219900, Aqcoe1G225700, Aqcoe1G226200, Aqcoe1G226700, Aqcoe1G227700, Aqcoe1G235200, Aqcoe1G236900, Aqcoe1G238400, Aqcoe1G240100, Aqcoe1G240900, Aqcoe1G241600, Aqcoe1G245300, Aqcoe1G250800, Aqcoe1G253000, Aqcoe1G253900, Aqcoe1G262500, Aqcoe1G263200, Aqcoe1G267400,
Aqcoe1G268000, Aqcoe1G268900, Aqcoe1G271600, Aqcoe1G275700, Aqcoe1G281100, Aqcoe1G283100, Aqcoe1G283300, Aqcoe1G295500, Aqcoe1G300500, Aqcoe1G302400, Aqcoe1G302500, Aqcoe1G303800, Aqcoe1G303900, Aqcoe1G311000, Aqcoe1G311500, Aqcoe1G314400, Aqcoe1G318000, Aqcoe1G319000, Aqcoe1G319100, Aqcoe1G321500, Aqcoe1G322200, Aqcoe1G331500, Aqcoe1G333300, Aqcoe1G337400, Aqcoe1G337900,
Aqcoe1G341400, Aqcoe1G353000, Aqcoe1G359500, Aqcoe1G360100, Aqcoe1G360800, Aqcoe1G361700, Aqcoe1G362500, Aqcoe1G364500, Aqcoe1G364600, Aqcoe1G366600, Aqcoe1G368000, Aqcoe1G371400, Aqcoe1G379700, Aqcoe1G381400, Aqcoe1G381900, Aqcoe1G384500, Aqcoe1G391300, Aqcoe1G392000, Aqcoe1G393500, Aqcoe1G393700, Aqcoe1G394000, Aqcoe1G394200, Aqcoe1G395100, Aqcoe1G397500, Aqcoe1G397700,
Aqcoe1G398100, Aqcoe1G398600, Aqcoe1G399600, Aqcoe1G402000, Aqcoe1G405000, Aqcoe1G405400, Aqcoe1G407300, Aqcoe1G408400, Aqcoe1G410800, Aqcoe1G413500, Aqcoe1G416000, Aqcoe1G416100, Aqcoe1G416200, Aqcoe1G428200, Aqcoe1G428400, Aqcoe1G429000, Aqcoe1G433300, Aqcoe1G434800, Aqcoe1G436500, Aqcoe1G436700, Aqcoe1G441800, Aqcoe1G442100, Aqcoe1G442200, Aqcoe1G447600, Aqcoe1G448200,
Aqcoe1G449900, Aqcoe1G451000, Aqcoe1G451400, Aqcoe1G451500, Aqcoe1G455300, Aqcoe1G456000, Aqcoe1G460800, Aqcoe1G464600, Aqcoe1G468700, Aqcoe1G469200, Aqcoe1G469500, Aqcoe1G472800, Aqcoe1G473300, Aqcoe1G473600, Aqcoe1G474000, Aqcoe1G476000, Aqcoe1G476100, Aqcoe1G476700, Aqcoe1G481000, Aqcoe1G481100, Aqcoe1G482000, Aqcoe1G488000, Aqcoe1G490200, Aqcoe1G497200, Aqcoe1G497900,
Aqcoe1G499200, Aqcoe2G001500, Aqcoe2G001800, Aqcoe2G002300, Aqcoe2G004600, Aqcoe2G006400, Aqcoe2G008500, Aqcoe2G012600, Aqcoe2G015300, Aqcoe2G017600, Aqcoe2G018600, Aqcoe2G019200, Aqcoe2G019400, Aqcoe2G024600, Aqcoe2G024700, Aqcoe2G031400, Aqcoe2G035400, Aqcoe2G041000, Aqcoe2G042000, Aqcoe2G045400, Aqcoe2G045500, Aqcoe2G051000, Aqcoe2G052100, Aqcoe2G052200, Aqcoe2G053800,
Aqcoe2G057500, Aqcoe2G058400, Aqcoe2G058500, Aqcoe2G060700, Aqcoe2G060800, Aqcoe2G061500, Aqcoe2G063900, Aqcoe2G065100, Aqcoe2G065700, Aqcoe2G068700, Aqcoe2G069900, Aqcoe2G071300, Aqcoe2G071900, Aqcoe2G077800, Aqcoe2G078000, Aqcoe2G078800, Aqcoe2G080500, Aqcoe2G082100, Aqcoe2G082500, Aqcoe2G084500, Aqcoe2G086000, Aqcoe2G096400, Aqcoe2G097100, Aqcoe2G097700, Aqcoe2G097900,
Aqcoe2G099500, Aqcoe2G102000, Aqcoe2G102100, Aqcoe2G102900, Aqcoe2G103800, Aqcoe2G106400, Aqcoe2G107400, Aqcoe2G121900, Aqcoe2G137400, Aqcoe2G137500, Aqcoe2G140600, Aqcoe2G141000, Aqcoe2G142000, Aqcoe2G143500, Aqcoe2G144500, Aqcoe2G145100, Aqcoe2G145700, Aqcoe2G146500, Aqcoe2G146800, Aqcoe2G146900, Aqcoe2G151100, Aqcoe2G157600, Aqcoe2G157800, Aqcoe2G160300, Aqcoe2G160400,
Aqcoe2G162100, Aqcoe2G164300, Aqcoe2G164600, Aqcoe2G172600, Aqcoe2G172700, Aqcoe2G174400, Aqcoe2G176500, Aqcoe2G179400, Aqcoe2G180400, Aqcoe2G181300, Aqcoe2G183900, Aqcoe2G184700, Aqcoe2G188700, Aqcoe2G197200, Aqcoe2G197500, Aqcoe2G198800, Aqcoe2G199300, Aqcoe2G202100, Aqcoe2G207800, Aqcoe2G207900, Aqcoe2G211600, Aqcoe2G212300, Aqcoe2G215800, Aqcoe2G217000, Aqcoe2G220200,
Aqcoe2G220300, Aqcoe2G221700, Aqcoe2G224600, Aqcoe2G226300, Aqcoe2G226400, Aqcoe2G232200, Aqcoe2G236700, Aqcoe2G245300, Aqcoe2G252900, Aqcoe2G255600, Aqcoe2G259600, Aqcoe2G261800, Aqcoe2G262600, Aqcoe2G262800, Aqcoe2G264800, Aqcoe2G264900, Aqcoe2G267200, Aqcoe2G267800, Aqcoe2G271000, Aqcoe2G274500, Aqcoe2G275600, Aqcoe2G278000, Aqcoe2G282300, Aqcoe2G282500, Aqcoe2G285200,
Aqcoe2G286300, Aqcoe2G286800, Aqcoe2G287200, Aqcoe2G289900, Aqcoe2G290100, Aqcoe2G291000, Aqcoe2G293800, Aqcoe2G294700, Aqcoe2G295300, Aqcoe2G297700, Aqcoe2G304200, Aqcoe2G304900, Aqcoe2G308600, Aqcoe2G310200, Aqcoe2G310900, Aqcoe2G313500, Aqcoe2G313900, Aqcoe2G315000, Aqcoe2G315500, Aqcoe2G315800, Aqcoe2G316700, Aqcoe2G317700, Aqcoe2G317800, Aqcoe2G318200, Aqcoe2G319400,
Aqcoe2G321100, Aqcoe2G324000, Aqcoe2G324100, Aqcoe2G328200, Aqcoe2G332000, Aqcoe2G332900, Aqcoe2G334500, Aqcoe2G334600, Aqcoe2G339800, Aqcoe2G341000, Aqcoe2G341900, Aqcoe2G344400, Aqcoe2G348400, Aqcoe2G348600, Aqcoe2G349600, Aqcoe2G351200, Aqcoe2G351900, Aqcoe2G355000, Aqcoe2G355600, Aqcoe2G355700, Aqcoe2G357100, Aqcoe2G366300, Aqcoe2G370000, Aqcoe2G370600, Aqcoe2G372100,
Aqcoe2G372700, Aqcoe2G374900, Aqcoe2G380900, Aqcoe2G383700, Aqcoe2G389800, Aqcoe2G392600, Aqcoe2G393400, Aqcoe2G399700, Aqcoe2G399800, Aqcoe2G403100, Aqcoe2G404600, Aqcoe2G404700, Aqcoe2G405600, Aqcoe2G409300, Aqcoe2G409600, Aqcoe2G410000, Aqcoe2G416500, Aqcoe2G421100, Aqcoe2G421200, Aqcoe2G421300, Aqcoe2G425500, Aqcoe2G431000, Aqcoe2G432300, Aqcoe2G433400, Aqcoe2G437000,
Aqcoe3G002500, Aqcoe3G002800, Aqcoe3G008400, Aqcoe3G010200, Aqcoe3G011500, Aqcoe3G012600, Aqcoe3G014400, Aqcoe3G014500, Aqcoe3G024900, Aqcoe3G026600, Aqcoe3G027600, Aqcoe3G031800, Aqcoe3G035600, Aqcoe3G036100, Aqcoe3G037600, Aqcoe3G038700, Aqcoe3G039200, Aqcoe3G042500, Aqcoe3G043200, Aqcoe3G044800, Aqcoe3G046900, Aqcoe3G048700, Aqcoe3G053300, Aqcoe3G057400, Aqcoe3G058300,
Aqcoe3G060000, Aqcoe3G060300, Aqcoe3G060800, Aqcoe3G061400, Aqcoe3G064700, Aqcoe3G067000, Aqcoe3G067400, Aqcoe3G068600, Aqcoe3G069800, Aqcoe3G074800, Aqcoe3G074900, Aqcoe3G081700, Aqcoe3G085300, Aqcoe3G087800, Aqcoe3G093000, Aqcoe3G094200, Aqcoe3G098900, Aqcoe3G100000, Aqcoe3G102500, Aqcoe3G102900, Aqcoe3G103100, Aqcoe3G104800, Aqcoe3G105400, Aqcoe3G108500, Aqcoe3G109600,
Aqcoe3G110200, Aqcoe3G113100, Aqcoe3G115200, Aqcoe3G116500, Aqcoe3G117800, Aqcoe3G118000, Aqcoe3G120400, Aqcoe3G120500, Aqcoe3G125400, Aqcoe3G126700, Aqcoe3G127900, Aqcoe3G128700, Aqcoe3G132100, Aqcoe3G132600, Aqcoe3G132800, Aqcoe3G148100, Aqcoe3G148700, Aqcoe3G153700, Aqcoe3G155600, Aqcoe3G159700, Aqcoe3G160400, Aqcoe3G161400, Aqcoe3G163700, Aqcoe3G172300, Aqcoe3G175000,
Aqcoe3G178600, Aqcoe3G183600, Aqcoe3G189500, Aqcoe3G190200, Aqcoe3G193800, Aqcoe3G196300, Aqcoe3G199700, Aqcoe3G199800, Aqcoe3G200100, Aqcoe3G204800, Aqcoe3G207000, Aqcoe3G207500, Aqcoe3G209200, Aqcoe3G211600, Aqcoe3G213200, Aqcoe3G214600, Aqcoe3G215400, Aqcoe3G215600, Aqcoe3G219100, Aqcoe3G221900, Aqcoe3G222100, Aqcoe3G222900, Aqcoe3G223500, Aqcoe3G224500, Aqcoe3G224600,
Aqcoe3G224700, Aqcoe3G226000, Aqcoe3G226700, Aqcoe3G227100, Aqcoe3G228900, Aqcoe3G229600, Aqcoe3G230400, Aqcoe3G231200, Aqcoe3G231900, Aqcoe3G232000, Aqcoe3G232300, Aqcoe3G232600, Aqcoe3G233000, Aqcoe3G233500, Aqcoe3G233600, Aqcoe3G235400, Aqcoe3G238200, Aqcoe3G242800, Aqcoe3G244900, Aqcoe3G253900, Aqcoe3G254000, Aqcoe3G259300, Aqcoe3G260400, Aqcoe3G263400, Aqcoe3G264700,
Aqcoe3G265200, Aqcoe3G270100, Aqcoe3G277800, Aqcoe3G279900, Aqcoe3G280000, Aqcoe3G286200, Aqcoe3G290800, Aqcoe3G291300, Aqcoe3G293600, Aqcoe3G293700, Aqcoe3G299300, Aqcoe3G303600, Aqcoe3G304600, Aqcoe3G308700, Aqcoe3G309000, Aqcoe3G311500, Aqcoe3G314100, Aqcoe3G314200, Aqcoe3G317300, Aqcoe3G318200, Aqcoe3G321000, Aqcoe3G322200, Aqcoe3G323900, Aqcoe3G324600, Aqcoe3G325200,
Aqcoe3G327000, Aqcoe3G331600, Aqcoe3G331900, Aqcoe3G340800, Aqcoe3G341000, Aqcoe3G341100, Aqcoe3G343400, Aqcoe3G346600, Aqcoe3G351100, Aqcoe3G353700, Aqcoe3G354700, Aqcoe3G355500, Aqcoe3G357300, Aqcoe3G358600, Aqcoe3G360700, Aqcoe3G368900, Aqcoe3G371300, Aqcoe3G372400, Aqcoe3G375900, Aqcoe3G379700, Aqcoe3G381300, Aqcoe3G382300, Aqcoe3G384700, Aqcoe3G388300, Aqcoe3G394300,
Aqcoe3G394400, Aqcoe3G395900, Aqcoe3G397200, Aqcoe3G398600, Aqcoe3G398700, Aqcoe3G401600, Aqcoe3G402200, Aqcoe3G403800, Aqcoe3G403900, Aqcoe3G409200, Aqcoe3G410500, Aqcoe3G411500, Aqcoe3G411800, Aqcoe3G413900, Aqcoe3G416100, Aqcoe3G419800, Aqcoe3G419900, Aqcoe3G422500, Aqcoe3G426300, Aqcoe3G427300, Aqcoe3G428000, Aqcoe3G428700, Aqcoe3G432300, Aqcoe3G433100, Aqcoe3G434100,
Aqcoe3G438700, Aqcoe3G439300, Aqcoe3G440600, Aqcoe3G442800, Aqcoe3G442900, Aqcoe4G002100, Aqcoe4G002600, Aqcoe4G003700, Aqcoe4G007100, Aqcoe4G009500, Aqcoe4G009800, Aqcoe4G015800, Aqcoe4G020500, Aqcoe4G030000, Aqcoe4G031600, Aqcoe4G032800, Aqcoe4G034900, Aqcoe4G048900, Aqcoe4G049600, Aqcoe4G053700, Aqcoe4G054300, Aqcoe4G061500, Aqcoe4G068200, Aqcoe4G071000, Aqcoe4G072200,
Aqcoe4G072900, Aqcoe4G079100, Aqcoe4G083000, Aqcoe4G087700, Aqcoe4G088600, Aqcoe4G095600, Aqcoe4G096000, Aqcoe4G098800, Aqcoe4G100200, Aqcoe4G102200, Aqcoe4G102800, Aqcoe4G103600, Aqcoe4G105300, Aqcoe4G106400, Aqcoe4G107300, Aqcoe4G110100, Aqcoe4G112200, Aqcoe4G113600, Aqcoe4G114600, Aqcoe4G117000, Aqcoe4G120100, Aqcoe4G122800, Aqcoe4G123300, Aqcoe4G126100, Aqcoe4G128000,
Aqcoe4G131100, Aqcoe4G133300, Aqcoe4G134800, Aqcoe4G135100, Aqcoe4G135800, Aqcoe4G136300, Aqcoe4G136500, Aqcoe4G139300, Aqcoe4G145500, Aqcoe4G150300, Aqcoe4G150400, Aqcoe4G156800, Aqcoe4G164700, Aqcoe4G167100, Aqcoe4G168800, Aqcoe4G176400, Aqcoe4G180200, Aqcoe4G182200, Aqcoe4G182500, Aqcoe4G182800, Aqcoe4G184900, Aqcoe4G185100, Aqcoe4G188600, Aqcoe4G188700, Aqcoe4G188800,
Aqcoe4G189100, Aqcoe4G194700, Aqcoe4G195700, Aqcoe4G202300, Aqcoe4G203600, Aqcoe4G205900, Aqcoe4G211100, Aqcoe4G213200, Aqcoe4G216100, Aqcoe4G219100, Aqcoe4G219200, Aqcoe4G219700, Aqcoe4G223000, Aqcoe4G224100, Aqcoe4G231100, Aqcoe4G236200, Aqcoe4G241200, Aqcoe4G246300, Aqcoe4G253300, Aqcoe4G255000, Aqcoe4G256700, Aqcoe4G257000, Aqcoe4G263000, Aqcoe4G268500, Aqcoe4G272600,
Aqcoe4G280800, Aqcoe4G281200, Aqcoe4G283900, Aqcoe4G285700, Aqcoe4G293000, Aqcoe4G294800, Aqcoe4G297900, Aqcoe4G299800, Aqcoe4G301900, Aqcoe4G311200, Aqcoe4G311700, Aqcoe4G313900, Aqcoe4G314900, Aqcoe5G000600, Aqcoe5G004200, Aqcoe5G005600, Aqcoe5G006600, Aqcoe5G008800, Aqcoe5G011800, Aqcoe5G013200, Aqcoe5G015200, Aqcoe5G015300, Aqcoe5G015700, Aqcoe5G015800, Aqcoe5G017500,
Aqcoe5G021600, Aqcoe5G023700, Aqcoe5G023800, Aqcoe5G036300, Aqcoe5G037000, Aqcoe5G037300, Aqcoe5G039400, Aqcoe5G039500, Aqcoe5G047100, Aqcoe5G050600, Aqcoe5G050700, Aqcoe5G050900, Aqcoe5G053800, Aqcoe5G053900, Aqcoe5G056700, Aqcoe5G056800, Aqcoe5G057100, Aqcoe5G057400, Aqcoe5G062600, Aqcoe5G064700, Aqcoe5G068300, Aqcoe5G073400, Aqcoe5G073500, Aqcoe5G081600, Aqcoe5G083800,
Aqcoe5G085400, Aqcoe5G098900, Aqcoe5G100500, Aqcoe5G101300, Aqcoe5G105400, Aqcoe5G110200, Aqcoe5G113700, Aqcoe5G114300, Aqcoe5G116400, Aqcoe5G117500, Aqcoe5G121000, Aqcoe5G122100, Aqcoe5G126800, Aqcoe5G126900, Aqcoe5G127900, Aqcoe5G128000, Aqcoe5G128500, Aqcoe5G130900, Aqcoe5G134300, Aqcoe5G134500, Aqcoe5G140700, Aqcoe5G140800, Aqcoe5G141600, Aqcoe5G144400, Aqcoe5G144500,
Aqcoe5G144700, Aqcoe5G151500, Aqcoe5G153300, Aqcoe5G154500, Aqcoe5G155200, Aqcoe5G158300, Aqcoe5G158600, Aqcoe5G160100, Aqcoe5G160800, Aqcoe5G164800, Aqcoe5G170800, Aqcoe5G170900, Aqcoe5G173200, Aqcoe5G175400, Aqcoe5G183300, Aqcoe5G189600, Aqcoe5G193900, Aqcoe5G194900, Aqcoe5G196900, Aqcoe5G200100, Aqcoe5G201100, Aqcoe5G204000, Aqcoe5G204700, Aqcoe5G208600, Aqcoe5G209400,
Aqcoe5G209500, Aqcoe5G214600, Aqcoe5G216500, Aqcoe5G217600, Aqcoe5G222600, Aqcoe5G225000, Aqcoe5G225300, Aqcoe5G228200, Aqcoe5G231200, Aqcoe5G233000, Aqcoe5G236900, Aqcoe5G248100, Aqcoe5G250600, Aqcoe5G251300, Aqcoe5G253600, Aqcoe5G256400, Aqcoe5G258500, Aqcoe5G259700, Aqcoe5G260500, Aqcoe5G260600, Aqcoe5G260800, Aqcoe5G264800, Aqcoe5G270400, Aqcoe5G274000, Aqcoe5G276100,
Aqcoe5G280500, Aqcoe5G288400, Aqcoe5G292800, Aqcoe5G293300, Aqcoe5G294300, Aqcoe5G295100, Aqcoe5G298200, Aqcoe5G300900, Aqcoe5G304500, Aqcoe5G304600, Aqcoe5G312600, Aqcoe5G313300, Aqcoe5G315300, Aqcoe5G315600, Aqcoe5G318300, Aqcoe5G319200, Aqcoe5G319400, Aqcoe5G319500, Aqcoe5G320500, Aqcoe5G322500, Aqcoe5G328000, Aqcoe5G333100, Aqcoe5G336200, Aqcoe5G337700, Aqcoe5G338500,
Aqcoe5G339900, Aqcoe5G340400, Aqcoe5G340900, Aqcoe5G343100, Aqcoe5G343300, Aqcoe5G348300, Aqcoe5G353100, Aqcoe5G355000, Aqcoe5G356300, Aqcoe5G361100, Aqcoe5G361400, Aqcoe5G364200, Aqcoe5G365800, Aqcoe5G367900, Aqcoe5G380300, Aqcoe5G380400, Aqcoe5G381300, Aqcoe5G385200, Aqcoe5G390200, Aqcoe5G390300, Aqcoe5G392000, Aqcoe5G393700, Aqcoe5G402100, Aqcoe5G402800, Aqcoe5G409900,
Aqcoe5G410700, Aqcoe5G412400, Aqcoe5G415700, Aqcoe5G417000, Aqcoe5G419300, Aqcoe5G419600, Aqcoe5G420300, Aqcoe5G424700, Aqcoe5G425100, Aqcoe5G425300, Aqcoe5G426200, Aqcoe5G428900, Aqcoe5G429800, Aqcoe5G431700, Aqcoe5G432600, Aqcoe5G435700, Aqcoe5G435900, Aqcoe5G436700, Aqcoe5G436900, Aqcoe5G438300, Aqcoe5G439000, Aqcoe5G446600, Aqcoe5G446900, Aqcoe5G448900, Aqcoe5G452500,
Aqcoe5G452700, Aqcoe5G461000, Aqcoe5G462400, Aqcoe5G468000, Aqcoe5G468200, Aqcoe5G469100, Aqcoe5G469200, Aqcoe5G470400, Aqcoe5G473500, Aqcoe5G477300, Aqcoe6G002100, Aqcoe6G005300, Aqcoe6G005600, Aqcoe6G007000, Aqcoe6G008300, Aqcoe6G008400, Aqcoe6G009600, Aqcoe6G011800, Aqcoe6G013700, Aqcoe6G017900, Aqcoe6G018700, Aqcoe6G018800, Aqcoe6G024500, Aqcoe6G024600, Aqcoe6G027800,
Aqcoe6G028000, Aqcoe6G028400, Aqcoe6G033700, Aqcoe6G034300, Aqcoe6G036200, Aqcoe6G036300, Aqcoe6G036500, Aqcoe6G037300, Aqcoe6G038000, Aqcoe6G045100, Aqcoe6G048900, Aqcoe6G049000, Aqcoe6G052400, Aqcoe6G052500, Aqcoe6G057700, Aqcoe6G059600, Aqcoe6G059800, Aqcoe6G064600, Aqcoe6G067900, Aqcoe6G069100, Aqcoe6G073000, Aqcoe6G076300, Aqcoe6G076500, Aqcoe6G080000, Aqcoe6G080900,
Aqcoe6G082100, Aqcoe6G083900, Aqcoe6G087500, Aqcoe6G088500, Aqcoe6G089300, Aqcoe6G089800, Aqcoe6G092400, Aqcoe6G105300, Aqcoe6G108800, Aqcoe6G109400, Aqcoe6G111100, Aqcoe6G112100, Aqcoe6G113800, Aqcoe6G115800, Aqcoe6G117400, Aqcoe6G120900, Aqcoe6G122300, Aqcoe6G124100, Aqcoe6G124500, Aqcoe6G128000, Aqcoe6G128100, Aqcoe6G128500, Aqcoe6G134500, Aqcoe6G135800, Aqcoe6G136800,
Aqcoe6G136900, Aqcoe6G138500, Aqcoe6G140800, Aqcoe6G142500, Aqcoe6G143100, Aqcoe6G148300, Aqcoe6G157700, Aqcoe6G158200, Aqcoe6G158700, Aqcoe6G159100, Aqcoe6G159200, Aqcoe6G165500, Aqcoe6G166300, Aqcoe6G166600, Aqcoe6G170200, Aqcoe6G176800, Aqcoe6G178900, Aqcoe6G182400, Aqcoe6G184500, Aqcoe6G192400, Aqcoe6G199600, Aqcoe6G201300, Aqcoe6G202200, Aqcoe6G202500, Aqcoe6G205900,
Aqcoe6G206500, Aqcoe6G207700, Aqcoe6G207900, Aqcoe6G209700, Aqcoe6G218500, Aqcoe6G221200, Aqcoe6G222500, Aqcoe6G223300, Aqcoe6G226000, Aqcoe6G229100, Aqcoe6G230400, Aqcoe6G230700, Aqcoe6G230900, Aqcoe6G231000, Aqcoe6G232200, Aqcoe6G234000, Aqcoe6G236000, Aqcoe6G242700, Aqcoe6G244000, Aqcoe6G244900, Aqcoe6G246100, Aqcoe6G252100, Aqcoe6G253200, Aqcoe6G255000, Aqcoe6G255700,
Aqcoe6G257100, Aqcoe6G257500, Aqcoe6G261900, Aqcoe6G263600, Aqcoe6G265600, Aqcoe6G265900, Aqcoe6G268900, Aqcoe6G270300, Aqcoe6G270400, Aqcoe6G272300, Aqcoe6G273100, Aqcoe6G273300, Aqcoe6G273900, Aqcoe6G278700, Aqcoe6G279000, Aqcoe6G281300, Aqcoe6G282200, Aqcoe6G285200, Aqcoe6G288000, Aqcoe6G290200, Aqcoe6G294700, Aqcoe6G296500, Aqcoe6G301300, Aqcoe6G301900, Aqcoe6G304800,
Aqcoe6G305200, Aqcoe6G306300, Aqcoe6G307100, Aqcoe6G308500, Aqcoe6G311100, Aqcoe6G313600, Aqcoe6G314200, Aqcoe6G320700, Aqcoe6G322900, Aqcoe6G328300, Aqcoe7G002700, Aqcoe7G002800, Aqcoe7G004900, Aqcoe7G008400, Aqcoe7G010300, Aqcoe7G013800, Aqcoe7G014700, Aqcoe7G016000, Aqcoe7G017100, Aqcoe7G020000, Aqcoe7G020300, Aqcoe7G026300, Aqcoe7G029300, Aqcoe7G029800, Aqcoe7G034600,
Aqcoe7G037200, Aqcoe7G040000, Aqcoe7G043200, Aqcoe7G043500, Aqcoe7G046900, Aqcoe7G047300, Aqcoe7G048400, Aqcoe7G048500, Aqcoe7G048700, Aqcoe7G049500, Aqcoe7G051800, Aqcoe7G052100, Aqcoe7G052300, Aqcoe7G053500, Aqcoe7G058600, Aqcoe7G066100, Aqcoe7G066500, Aqcoe7G067000, Aqcoe7G069900, Aqcoe7G071100, Aqcoe7G071800, Aqcoe7G072500, Aqcoe7G072600, Aqcoe7G074000, Aqcoe7G074100,
Aqcoe7G074200, Aqcoe7G082700, Aqcoe7G084200, Aqcoe7G090500, Aqcoe7G091300, Aqcoe7G093700, Aqcoe7G096600, Aqcoe7G096700, Aqcoe7G103300, Aqcoe7G106400, Aqcoe7G107500, Aqcoe7G107800, Aqcoe7G108900, Aqcoe7G109000, Aqcoe7G109700, Aqcoe7G112400, Aqcoe7G114800, Aqcoe7G115700, Aqcoe7G115800, Aqcoe7G119800, Aqcoe7G120800, Aqcoe7G121100, Aqcoe7G129100, Aqcoe7G131900, Aqcoe7G133200,
Aqcoe7G134300, Aqcoe7G139700, Aqcoe7G139900, Aqcoe7G144900, Aqcoe7G145000, Aqcoe7G147000, Aqcoe7G147900, Aqcoe7G148700, Aqcoe7G152500, Aqcoe7G158000, Aqcoe7G158200, Aqcoe7G158400, Aqcoe7G159800, Aqcoe7G162400, Aqcoe7G165700, Aqcoe7G166700, Aqcoe7G167500, Aqcoe7G171900, Aqcoe7G173500, Aqcoe7G175800, Aqcoe7G176000, Aqcoe7G177900, Aqcoe7G181300, Aqcoe7G182300, Aqcoe7G182600,
Aqcoe7G183000, Aqcoe7G190200, Aqcoe7G191100, Aqcoe7G191200, Aqcoe7G191300, Aqcoe7G191400, Aqcoe7G191500, Aqcoe7G191700, Aqcoe7G194600, Aqcoe7G195000, Aqcoe7G197400, Aqcoe7G198900, Aqcoe7G207000, Aqcoe7G208000, Aqcoe7G212800, Aqcoe7G214000, Aqcoe7G214800, Aqcoe7G215100, Aqcoe7G215300, Aqcoe7G220600, Aqcoe7G222300, Aqcoe7G239800, Aqcoe7G240000, Aqcoe7G240900, Aqcoe7G241500,
Aqcoe7G243500, Aqcoe7G243900, Aqcoe7G251800, Aqcoe7G254400, Aqcoe7G254600, Aqcoe7G254700, Aqcoe7G255500, Aqcoe7G256000, Aqcoe7G256300, Aqcoe7G257400, Aqcoe7G260600, Aqcoe7G261500, Aqcoe7G262100, Aqcoe7G266000, Aqcoe7G268000, Aqcoe7G268600, Aqcoe7G273600, Aqcoe7G274600, Aqcoe7G275300, Aqcoe7G280800, Aqcoe7G281600, Aqcoe7G282300, Aqcoe7G283200, Aqcoe7G284300, Aqcoe7G287600,
Aqcoe7G292000, Aqcoe7G292200, Aqcoe7G294000, Aqcoe7G295400, Aqcoe7G300100, Aqcoe7G300900, Aqcoe7G301100, Aqcoe7G302800, Aqcoe7G304500, Aqcoe7G306600, Aqcoe7G307600, Aqcoe7G308000, Aqcoe7G311600, Aqcoe7G311800, Aqcoe7G312300, Aqcoe7G315100, Aqcoe7G316400, Aqcoe7G319300, Aqcoe7G319400, Aqcoe7G322400, Aqcoe7G325200, Aqcoe7G325700, Aqcoe7G327100, Aqcoe7G328700, Aqcoe7G330700,
Aqcoe7G332400, Aqcoe7G334200, Aqcoe7G339200, Aqcoe7G347700, Aqcoe7G348900, Aqcoe7G352900, Aqcoe7G353400, Aqcoe7G353800, Aqcoe7G354000, Aqcoe7G354700, Aqcoe7G360900, Aqcoe7G369500, Aqcoe7G373000, Aqcoe7G374900, Aqcoe7G377300, Aqcoe7G385400, Aqcoe7G386300, Aqcoe7G387700, Aqcoe7G388700, Aqcoe7G391400, Aqcoe7G391800, Aqcoe7G395700, Aqcoe7G404000, Aqcoe7G404300, Aqcoe7G404400,
Aqcoe7G405500, Aqcoe7G412500, Aqcoe7G413200, Aqcoe7G420200, Aqcoe7G420300, Aqcoe7G424200, Aqcoe7G425700, Aqcoe7G425900, Aqcoe7G431100, Aqcoe7G432300, Aqcoe7G436800, Aqcoe7G436900, Aqcoe7G438300, Aqcoe7G442700

Regulon: Aqcoe6G084200 targets
